Regulon: Tp1g26970 targets
Species: Thellungiella parvula
Database: PlantRegMap
Method: promoter scan with the factor's binding motif, no further support

Genes with the motif in their promoter (245):
Tp3g03960 Tp5g03320 Tp7g04760 Tp6g00230 Tp6g18920 Tp6g17440 Tp6g32600 Tp1g07540 Tp6g35240 Tp4g05090 Tp7g16600 Tp4g13880 Tp5g08500 Tp6g28390 Tp3g29160 Tp6g04080 Tp1g18320 Tp1g14470 Tp1g16700 Tp3g14930 Tp7g17840 Tp7g31980 Tp7g27870 Tp6g38770 Tp5g35690
Tp1g29900 Tp7g21330 Tp1g17960 Tp6g25100 Tp5g33700 Tp3g05820 Tp3g24040 Tp3g19150 Tp6g30280 Tp6g31890 Tp3g05840 Tp3g20260 Tp4g26560 Tp5g05880 Tp1g11560 Tp5g29970 Tp6g36850 Tp1g29490 Tp6g22960 Tp6g07370 Tp7g16970 Tp6g34920 Tp7g24740 Tp6g09020 Tp1g41750
Tp5g05910 Tp6g35210 Tp1g18100 Tp1g03890 Tp3g11130 Tp1g14430 Tp6g21300 Tp6g08470 Tp7g31190 Tp5g07810 Tp6g37890 Tp1g07060 Tp5g08400 Tp2g26870 Tp4g14600 Tp1g30310 Tp5g29640 Tp3g02110 Tp4g25660 Tp2g28380 Tp1g25910 Tp1g19300 Tp7g17810 Tp3g09650 Tp5g05070
Tp1g13320 Tp5g32450 Tp6g24920 Tp2g15270 Tp2g12600 Tp1g13780 Tp1g04870 Tp1g06630 Tp3g12420 Tp1g37340 Tp1g02290 Tp5g30140 Tp4g23590 Tp3g30310 Tp3g02130 Tp3g15150 Tp5g21500 Tp6g05380 Tp5g09410 Tp3g11250 Tp5g07200 Tp2g21750 Tp5g29130 Tp3g11500 Tp6g20490
Tp3g14890 Tp4g28440 Tp7g02760 Tp6g22870 Tp3g07570 Tp7g13440 Tp1g17710 Tp1g11350 Tp4g13490 Tp4g27490 Tp3g02010 Tp5g10410 Tp1g18740 Tp3g18680 Tp1g28430 Tp6g13640 Tp4g13120 Tp5g12990 Tp6g40160 Tp1g13350 Tp2g06230 Tp1g07450 Tp5g30760 Tp3g19070 Tp3g04390
Tp7g31950 Tp2g07320 Tp6g32710 Tp2g26380 Tp5g31700 Tp3g31530 Tp5g04210 Tp6g21100 Tp7g37220 Tp3g24030 Tp2g16480 Tp3g31790 Tp1g23670 Tp6g34240 Tp1g04850 Tp3g14940 Tp5g24050 Tp2g11300 Tp7g31860 Tp7g17290 Tp5g10210 Tp4g25140 Tp5g04670 Tp6g36690 Tp1g00480
Tp7g31360 Tp7g23500 Tp4g01790 Tp1g36610 Tp3g18800 Tp2g28080 Tp7g17030 Tp7g33500 Tp6g34970 Tp7g35060 Tp1g25150 Tp7g32990 Tp6g31980 Tp6g39350 Tp1g39610 Tp3g30320 Tp6g04980 Tp2g01860 Tp7g09210 Tp2g17360 Tp4g20460 Tp5g26520 Tp5g26970 Tp4g04460 Tp7g16330
Tp2g30610 Tp3g07130 Tp6g11820 Tp6g18770 Tp2g12480 Tp4g18960 Tp6g22680 Tp3g13890 Tp4g01410 Tp7g07190 Tp4g22610 Tp2g23090 Tp4g03910 Tp4g08730 Tp2g30760 Tp3g13670 Tp3g13960 Tp6g01320 Tp1g01430 Tp2g05580 Tp5g14430 Tp3g08640 Tp1g19320 Tp4g02750 Tp1g19470
Tp4g17860 Tp7g17830 Tp4g11330 Tp4g11760 Tp1g17550 Tp2g23590 Tp5g28160 Tp6g24120 Tp5g14420 Tp1g28740 Tp3g16140 Tp4g22330 Tp6g30790 Tp1g06280 Tp2g04490 Tp3g14590 Tp6g13840 Tp6g09510 Tp7g31350 Tp5g17460 Tp3g10490 Tp3g00400 Tp6g15140 Tp5g00390 Tp5g25850
Tp3g10960 Tp6g34660 Tp5g08600 Tp6g00580 Tp4g01390 Tp1g13250 Tp6g28700 Tp1g39500 Tp6g25230 Tp1g36480 Tp6g23210 Tp1g26240 Tp1g03350 Tp3g31970 Tp3g16250 Tp6g36350 Tp5g07040 Tp2g27290 Tp6g38290 Tp5g10200
